# Nicotine addiction - Pteronotus mesoamericanus (Parnell's mustached bat)
KEGG pathway ppam05033
Organism: Pteronotus mesoamericanus (Parnell's mustached bat) (Eukaryotes > Animals > Mammals > Chiroptera)
Genes are placed on KEGG's reference pathway by orthology. The organism may not use every step.
Class: Human Diseases > Substance dependence

[Interactions and regulation (reference wiring, genes placed by orthology)]
Key: -> activation, -| inhibition, => induced expression, =| repressed expression, --- binding, -+- dissociation, ..> indirect effect, -/- lost interaction, ... state change.
Acetylcholine -> CHRNA6
Nicotine --- CHRNA6
4-Aminobutanoate -> GABRA5 group (GABRA5, GABRA6, GABRA1, GABRA3, GABRA2, GABRA4, GABRB3, GABRB2, GABRB1, GABRG3, GABRG2, GABRG1, GABRD, GABRE, GABRQ, GABRP, GABRR3, 129067625 [GABRR], 129067627 [GABRR])
Acetylcholine -> CHRNA4/CHRNB2
Nicotine --- CHRNA4/CHRNB2
Acetylcholine -> 129061280 [CHRNA7]
Nicotine -> 129061280 [CHRNA7]
L-Glutamate -> GRIN1 group (GRIN1, GRIN2A, GRIN2B, GRIN2C, GRIN2D, GRIN3A, GRIN3B); GRIA1 group (GRIA1, GRIA2, GRIA3, GRIA4)

[Genes]
CACNA1A (129062544): voltage-dependent P/Q-type calcium channel subunit alpha-1A isoform X1 [K04344]
CHRNA4 (129073862): nicotinic acetylcholine receptor alpha-4 [K04806]
CHRNA6 (129064673): nicotinic acetylcholine receptor alpha-6 [K04808]
129061280: nicotinic acetylcholine receptor alpha-7 [K04809]
CHRNB2 (129062224): nicotinic acetylcholine receptor beta-2 [K04813]
CACNA1B (129079505): voltage-dependent N-type calcium channel subunit alpha-1B [K04849]
GABRA5 (129061293): gamma-aminobutyric acid receptor subunit alpha-5 [K05175]
GABRA6 (129066354): gamma-aminobutyric acid receptor subunit alpha-6 [K05175]
GABRA1 (129066501): gamma-aminobutyric acid receptor subunit alpha-1 isoform X1 [K05175]
GABRA3 (129077402): gamma-aminobutyric acid receptor subunit alpha-3 [K05175]
GABRA2 (129077610): gamma-aminobutyric acid receptor subunit alpha-2 [K05175]
GABRA4 (129077718): gamma-aminobutyric acid receptor subunit alpha-4 isoform X1 [K05175]
GABRB3 (129061292): gamma-aminobutyric acid receptor subunit beta-3 [K05181]
GABRB2 (129066502): gamma-aminobutyric acid receptor subunit beta-2 isoform X1 [K05181]
GABRB1 (129077611): gamma-aminobutyric acid receptor subunit beta-1 isoform X1 [K05181]
GABRD (129078643): gamma-aminobutyric acid receptor subunit delta [K05184]
GABRE (129077428): LOW QUALITY PROTEIN: gamma-aminobutyric acid receptor subunit epsilon [K05185]
GABRG3 (129061266): gamma-aminobutyric acid receptor subunit gamma-3 [K05186]
GABRG2 (129066500): gamma-aminobutyric acid receptor subunit gamma-2 isoform X1 [K05186]
GABRG1 (129077609): gamma-aminobutyric acid receptor subunit gamma-1 isoform X1 [K05186]
GABRP (129066485): gamma-aminobutyric acid receptor subunit pi [K05189]
129067625: gamma-aminobutyric acid receptor subunit rho [K05190]
129067627: gamma-aminobutyric acid receptor subunit rho [K05190]
GABRR3 (129073605): LOW QUALITY PROTEIN: gamma-aminobutyric acid receptor subunit rho-3 [K05190]
GABRQ (129077400): gamma-aminobutyric acid receptor subunit theta [K05192]
GRIA1 (129066528): glutamate receptor 1 isoform X1 [K05197]
GRIA2 (129072576): glutamate receptor 2 isoform X1 [K05198]
GRIA3 (129073349): glutamate receptor 3 [K05199]
GRIA4 (129086015): glutamate receptor 4 isoform X1 [K05200]
GRIN1 (129079149): glutamate receptor ionotropic, NMDA 1 isoform X1 [K05208]
GRIN2A (129083674): glutamate receptor ionotropic, NMDA 2A [K05209]
GRIN2B (129085005): glutamate receptor ionotropic, NMDA 2B [K05210]
GRIN2C (129086684): glutamate receptor ionotropic, NMDA 2C [K05211]
GRIN2D (129082896): glutamate receptor ionotropic, NMDA 2D [K05212]
GRIN3A (129079660): glutamate receptor ionotropic, NMDA 3A [K05213]
GRIN3B (129080089): glutamate receptor ionotropic, NMDA 3B [K05214]
SLC17A8 (129071276): vesicular glutamate transporter 3 isoform X1 [K12302]
SLC17A6 (129080506): vesicular glutamate transporter 2 [K12302]
SLC17A7 (129082802): vesicular glutamate transporter 1 [K12302]
SLC32A1 (129070456): vesicular inhibitory amino acid transporter [K15015]
